MapMan bin: DNA damage response > nucleotide excision repair (NER) > multi-functional TFIIh complex > core module > subunit TFB4
Species: Oryza brachyantha
Database: MapMan bin assignment (PLAZA 5.0)
Identifier: 14.6.3.2.6
Parent bin: DNA damage response > nucleotide excision repair (NER) > multi-functional TFIIh complex > core module

Genes assigned to this bin (1):
- OB02G11990
